A KEGG organism pathway
Organism: Rhipicephalus sanguineus (brown dog tick) (Eukaryotes > Animals > other Arthropods > Chelicerates)
The steps and any description are KEGG's general ones. This genome's genes are matched to them by orthology.

[Interactions and regulation (reference wiring, genes placed by orthology)]
  Ctu1 activates Ctu2.
  Nfs1 activates Uba4.
  Urm1 activates Uba4.
  Mocs2B group (Mocs2B, 119377951 [MOCS2B], 119385129 [MOCS2B], 119401772 [MOCS2B]) binds Uba4 and Mocs2A.

[Genes]
  Nfs1 (119404953): cysteine desulfurase, mitochondrial [K04487; EC 2.8.1.7]
  Urm1 (119401864): ubiquitin-related modifier 1 homolog isoform X1 [K12161]
  Uba4 (119401381): adenylyltransferase and sulfurtransferase MOCS3 [K11996; EC 2.7.7.80, 2.8.1.11]
  Ctu1 (119393177): cytoplasmic tRNA 2-thiolation protein 1 [K14168; EC 2.7.7.-]
  Ctu2 (119389555): LOW QUALITY PROTEIN: cytoplasmic tRNA 2-thiolation protein 2-like [K14169]
  Mocs2A (119389750): uncharacterized protein LOC119389750 [K21232]
  119377951: molybdopterin synthase catalytic subunit [K03635; EC 2.8.1.12]
  119385129: molybdopterin synthase catalytic subunit [K03635; EC 2.8.1.12]
  Mocs2B (119389749): molybdopterin synthase catalytic subunit [K03635; EC 2.8.1.12]
  119401772: molybdopterin synthase catalytic subunit [K03635; EC 2.8.1.12]

Name of this pathway: Sulfur relay system - Rhipicephalus sanguineus (brown dog tick)
KEGG pathway rsan04122
Class: Genetic Information Processing > Folding, sorting and degradation
